Organism: Rattus norvegicus (translated from human by orthology)

Regulation collected from pathway and interaction resources:
1. [this gene product] activates [this gene product] [BioGRID, ELM, HINT, HPRD, HPRD-phos, IntAct, Kinexus, Lit-BM-17, NetPath, PhosphoSite, SIGNOR, dbPTM, iPTMnet, phosphoELM; PMID 7687536, 27692963, 11157475, 11278857, 14993658, 22868769, 25156556, 27001024, 27599862, 33787846, 16497976, 1985196, 20058876, 20068231, 17192257, 18088087, 9425276, 10497204, 10867021, 11353545, 12171928, 14707117, 19888448, 8483935, 9020138, 9195918, 9535867, 11983687, 12921535, 15489898, 15917250, 17389760, 18326860, 20855525, 32294438, 22080863, 18083107, 19690332]
2. Cbl activates or inhibits [this gene product] [Adhesome, BioGRID, DOMINO, HINT, HPRD, IntAct, LMPID, Lit-BM-17, NetPath, SPIKE, Wang; PMID 10592173, 10629042, 10829062, 12231245, 12244174, 12941616, 15556646, 17094785, 19734451, 7642581, 8551236, 8621719, 8995358, 9311917, 9535867, 9890970, 15208330, 10092522, 10799548, 11239464, 11994282, 7782294, 8626543, 8662998, 8900205, 15737992, 15190072, 16503409, 25814554, 16713569]
3. Csk (Tyrosine-protein kinase CSK) activates [this gene product] [Adhesome, HPRD, HPRD-phos, Kinexus, NCI-PID, PhosphoNetworks, PhosphoPoint, PhosphoSite, REACH, RLIMS-P, SPIKE, Wang, dbPTM, iPTMnet, phosphoELM; PMID 1985196, 7524477, 8262983, 18691976, 1533589, 15713745, 1699196, 10366594, 11489946, 14967142, 16537894, 25720756, 9647655, 16713569, 19369195]
4. A6J6G1 activates [this gene product] [Adhesome, Cui2007, DOMINO, HPRD, SPIKE; PMID 10592173, 7516469, 9741627, 10482988, 10764799, 10816433, 10896916, 10921922, 11075717, 12237775, 9121430, 9446569, 9710204, 16713569]
5. Sla inhibits [this gene product] [NCI-PID, Wang; PMID 10779329, 11074000, 16537894, 1696179, 18193084, 18799748, 2415973, 7477410, 7730365, 9425276, 9742401]
6. Bcar1 activates [this gene product] [Adhesome, DOMINO, ELM, HINT, HPRD, HuRI, IntAct, Lit-BM-17, NetPath, SPIKE; PMID 10739664, 11181827, 17129785, 17474147, 9188452, 9360983, 10542110, 31413325, 9020138, 16713569]
7. Ptk2b (Protein-tyrosine kinase 2-beta) acts on [this gene product] [Adhesome, BioGRID, ELM, HINT, HPRD, IntAct, NCI-PID, NetPath, SPIKE, Wang; PMID 10229084, 10867021, 9091579, 9104812, 10521452, 11149930, 8849729, 32707033, 31413325, 16713569]
8. Ptpra activates (majority of sources) or inhibits [this gene product] [Adhesome, CA1, Cui2007, DEPOD, HPRD, HPRD-phos, Reactome, SIGNOR, SPIKE, Wang; PMID 10562275, 12682088, 1715582, 18948260, 8413237, 8980254, 9535845, 15588985, 17507376, 16713569]
9. Pdgfrb (Platelet-derived growth factor receptor beta) activates [this gene product] [ELM, HINT, HPRD, IntAct, Kinexus, PhosphoNetworks, PhosphoPoint, PhosphoSite, SIGNOR, SPIKE, Wang, iPTMnet, phosphoELM; PMID 12706723, 7685273, 7687537, 7730365, 1661130, 7520528, 1696179, 9425276, 16713569]
10. Ptprc (Receptor-type tyrosine-protein phosphatase C) activates [this gene product] [DEPOD, HPRD, HPRD-phos, KEGG, Kinexus, NCI-PID, SIGNOR, SPIKE, Wang; PMID 1533589, 8980254, 9535845, 12589038, 9368621, 1985196, 11909961, 1464315, 16713569]
11. Pag1 (Phosphoprotein associated with glycosphingolipid-enriched microdomains 1) inhibits [this gene product] [ELM, HINT, HPRD, IntAct, Lit-BM-17, NetPath, SPIKE, Sparser, Wang; PMID 18056706, 10790433, 23866081, 10366594, 25720756, 32580508, 16713569]
12. Ptk2 activates [this gene product] [Adhesome, BioGRID, CA1, Cui2007, HINT, HPRD, KEGG, Lit-BM-17, PhosphoPoint, SPIKE, Wang; PMID 10085136, 11278857, 12558988, 7505391, 32707033, 16713569]
13. Cav1 activates [this gene product] [Adhesome, BioGRID, Cui2007, HPRD, KEGG, KEGG-MEDICUS, Wang; PMID 10592173, 12529448, 12921535, 14992595, 9252391]
14. Cblb inhibits [this gene product] [CA1, Cui2007, HPRD, HuRI, IntAct, KEGG, Wang; PMID 15208330, 8083187, 16503409, 25814554, 32296183]
15. Prkcd acts on [this gene product] [HINT, HPRD, IntAct, Lit-BM-17, PhosphoPoint, SPIKE; PMID 10383400, 12721299, 8621384, 25241761, 17145710]
16. Src (Proto-oncogene tyrosine-protein kinase Src) acts on [this gene product] [Adhesome, HINT, IntAct, NetworKIN, SPIKE, Wang; PMID 16966330, 19711372, 9169421, 33961781, 17570479]
17. Nphs1 activates [this gene product] [BioGRID, HINT, HPRD, InnateDB, SPIKE, Wang; PMID 12846735, 12668668, 15634346, 16713569]
18. Ntrk2 activates [this gene product] [CA1, Cui2007, HPRD, REACH, SIGNOR, SPIKE, SignaLink3, Wang; PMID 9648856, 26252487, 16713569, 23331499]
19. Plcg1 activates [this gene product] [Adhesome, HPRD, SPIKE, Wang; PMID 10586033, 7682059, 8395016, 16713569]
20. S1pr1 (Sphingosine 1-phosphate receptor 1) activates [this gene product] [NCI-PID, Wang; PMID 11230698, 11709084, 11726541, 17349748]
21. A0A0G2JZE6 inhibits [this gene product] [Adhesome, BioGRID, CA1, HPRD, SPIKE, Wang; PMID 11943848, 12524444, 16713569]
22. A0A8I6GI01 activates [this gene product] [Adhesome, HPRD, SPIKE; PMID 10212213, 11157475, 16713569]
23. Epha4 activates [this gene product] [HPRD, PhosphoPoint, SPIKE, SignaLink3, Wang; PMID 12084815, 16713569, 23331499]
24. Htr6 (5-hydroxytryptamine receptor 6) acts on [this gene product] [DOMINO, HPRD, IntAct, Lit-BM-17, REACH, SPIKE; PMID 17189269, 22355260, 17145710]
25. Ptpn5 inhibits [this gene product] [DEPOD, HPRD, REACH, SIGNOR, SPIKE; PMID 11983687, 22840751, 16713569]
26. Tyk2 acts on [this gene product] [HPRD, SPIKE, Sparser; PMID 9196040, 27521342, 16713569]
27. Vav1 activates [this gene product] [Adhesome, BioGRID, HPRD, Lit-BM-17, SPIKE; PMID 11262396, 9822663, 16713569]
28. A0A8I6GK94 acts on [this gene product] [DEPOD, REACH; PMID 20345711, 27859601]
29. A6JS76 acts on [this gene product] [HPRD, PhosphoPoint, SPIKE, Wang; PMID 9674711, 16713569]
30. A6K4V7 activates [this gene product] [SignaLink3; PMID 23331499, 9632142]
31. A6KGJ9 activates [this gene product] [HPRD, InnateDB, NetPath, SPIKE, Wang; PMID 7515933, 16713569]
32. Arhgap32 activates [this gene product] [Adhesome, HINT, IntAct, Lit-BM-17; PMID 12788081, 12857875]
33. Cdk1 (Cyclin-dependent kinase 1) acts on [this gene product] [HPRD, PhosphoPoint, SPIKE; PMID 8910336, 16713569]
34. Csf1r acts on [this gene product] [HPRD, PhosphoPoint, SPIKE, Wang; PMID 7681396, 16713569]
35. Dok4 activates [this gene product] [HPRD, SIGNOR, SignaLink3; PMID 12730241, 23331499]
36. Epha8 acts on [this gene product] [HPRD, PhosphoPoint, SPIKE, Wang; PMID 10498895, 16713569]
37. Prkcq acts on [this gene product] [HPRD, IntAct, Lit-BM-17, PhosphoPoint, SPIKE; PMID 10383400, 16713569]
38. Ptpre acts on [this gene product] [DEPOD, HPRD; PMID 14980517, 15588985]
39. Ptprf activates or inhibits [this gene product] [Adhesome, HPRD, SIGNOR, Wang; PMID 12496362, 18854310]
40. Smo activates [this gene product] [SIGNOR; PMID 18455992, 23074268]
41. A6JCB2 acts on [this gene product] [PhosphoSite; PMID 1985196]
42. Casr (Extracellular calcium-sensing receptor) activates [this gene product] [NCI-PID, Wang; PMID 18065418]
43. Cdk5 (Cyclin-dependent kinase 5) acts on [this gene product] [HPRD, PhosphoPoint; PMID 12372285]
44. Flt1 acts on [this gene product] [HPRD, PhosphoPoint; PMID 12509223]
45. Gnai2 (Guanine nucleotide-binding protein G(i) subunit alpha-2) activates [this gene product] [NCI-PID, Wang; PMID 11160627]
46. Itgb1 activates [this gene product] [Adhesome, Cui2007; PMID 11684709]
47. Lyn (Tyrosine-protein kinase Lyn) inhibits [this gene product] [KEGG, NetworKIN; PMID 17570479]
48. Prkaca activates [this gene product] [HPRD, PhosphoNetworks, PhosphoSite, Reactome, SIGNOR, Wang, iPTMnet, phosphoELM; PMID 20658524]
49. Prkca activates [this gene product] [Adhesome; PMID 12721299]
50. Prkce acts on [this gene product] [HPRD, PhosphoPoint; PMID 8621384]
51. Prkch (Protein kinase C eta type) acts on [this gene product] [HPRD, PhosphoPoint; PMID 8621384]
52. Prkcz (Protein kinase C zeta type) acts on [this gene product] [HPRD, PhosphoPoint; PMID 8621384]
53. Ptpn13 activates [this gene product] [NCI-PID, Wang; PMID 11983165]
54. Ptpn18 acts on [this gene product] [DEPOD; PMID 11158295]
55. Ptpn2 inhibits [this gene product] [SIGNOR; PMID 22080863]
56. Ptpn6 inhibits [this gene product] [NCI-PID, Wang; PMID 8790380]
57. Rhoa (Transforming protein RhoA) activates [this gene product] [NCI-PID, Wang; PMID 11777936]
58. Sdc4 (Syndecan-4) activates [this gene product] [Adhesome; PMID 9952400]
59. Tgfb1i1 activates [this gene product] [Adhesome; PMID 10838081]
60. Signalling regulators without a cited paper, each activates [this gene product]: A0A8I6AM23, Cripto, Efna5, Efnb1, Epha5, Ephb1, Ephb2, Gnb1, Gpc1, Il2rg, Kirrel1, Nphs2, Ntn1, Pdgfb, Pdgfd, Tek, Unc5b [Wang]; A0A8J8XNH3 [KEGG, PhosphoNetworks, SPIKE, Wang]; Cav2, Cav3 [KEGG-MEDICUS, Wang]; Fcer1a [KEGG, Wang]; Gss, Prnp [KEGG]
61. Signalling regulators without a cited paper, each acts on [this gene product]: Axl [PhosphoSite]; Prkaa2 [iPTMnet]
62. Signalling regulators without a cited paper, each inhibits [this gene product]: Cblc, Gnai1, Gnai3, Gnaz, Rgs1 [Wang]; Zmynd8 [Cui2007, Wang]
63. Foxp3 regulates transcription of [this gene product] [HTRIdb; PMID 20554955]
64. Binding partners, no direction known: A0A0G2K8F1 [DOMINO, SPIKE; PMID 17474147]; A0A8I5YBF8 [DOMINO, SPIKE; PMID 17474147]; A0A8I6A918 [DOMINO, SPIKE; PMID 17474147]; A0A8I6AX32 [DOMINO, SPIKE; PMID 17474147]; A6HBN7 [DOMINO, SPIKE; PMID 17474147]; A6HI87 [DOMINO, SPIKE; PMID 17474147]; A6HJ92 [DOMINO, SPIKE; PMID 17474147]; A6HJH6 [DOMINO, SPIKE; PMID 17474147]; A6I4M1 [Adhesome, SPIKE; PMID 10708762, 8395016, 16713569]; A6I7I2 [DOMINO, SPIKE; PMID 17474147]; A6IC60 [DOMINO, SPIKE; PMID 17474147]; A6ID14 [DOMINO, SPIKE; PMID 17474147]; A6IIH2 [DOMINO, SPIKE; PMID 17474147]; A6INQ8 [DOMINO, SPIKE; PMID 17474147]; A6IS27 [DOMINO, SPIKE; PMID 17474147]; A6ISC6 [DOMINO, SPIKE; PMID 17474147]; A6J4Y5 [DOMINO, SPIKE; PMID 17474147]; A6J9D2 [DOMINO, SPIKE; PMID 17474147]; A6J9M5 [DOMINO, SPIKE; PMID 17474147]; A6JAZ4 [DOMINO, SPIKE; PMID 17474147]; A6JFL8 [DOMINO, SPIKE; PMID 17474147]; A6JI31 [DOMINO, SPIKE; PMID 17474147]; A6JM14 [DOMINO, SPIKE; PMID 17474147]; A6K0M5 [DOMINO, SPIKE; PMID 17474147]; A6K1S7 [DOMINO, SPIKE; PMID 17474147]; A6K956 [DOMINO, SPIKE; PMID 17474147]; A6KHS5 [DOMINO, SPIKE; PMID 17474147]; A6KIB5 [DOMINO, HuRI, SPIKE; PMID 17474147]; A6KME6 [DOMINO, SPIKE; PMID 17474147]; A6KP05 [DOMINO, SPIKE; PMID 17474147]
65. Binding partners, no direction known: A6KP96 [DOMINO, SPIKE; PMID 17474147]; Aire [DOMINO, SPIKE; PMID 17474147]; Akap6 [DOMINO, SPIKE; PMID 17474147]; Arhgef11 [DOMINO, SPIKE; PMID 17474147]; Asap1 [DOMINO, HINT, IntAct, Lit-BM-17, SPIKE; PMID 16636290, 17474147]; Asap2 [Adhesome, DOMINO, SPIKE; PMID 17474147]; Brca2 [DOMINO, SPIKE; PMID 17474147]; Brpf3 [DOMINO, SPIKE; PMID 17474147]; C6 [DOMINO, SPIKE; PMID 17474147]; Cast [DOMINO, SPIKE; PMID 17474147]; Cd3d [SPIKE, Wang; PMID 16888650]; Cdc37 [HINT, IntAct; PMID 32707033, 33961781, 25036637]; Cdkl5 [DOMINO, SPIKE; PMID 17474147]; Celsr3 [DOMINO, SPIKE; PMID 17474147]; Cenpa [DOMINO, SPIKE; PMID 17474147]; Chaf1a [DOMINO, SPIKE; PMID 17474147]; Ckap5 [DOMINO, SPIKE; PMID 17474147]; Cntfr [DOMINO, SPIKE; PMID 17474147]; Cyp4f1 [DOMINO, SPIKE; PMID 17474147]; Cyp4f4 [DOMINO, SPIKE; PMID 17474147]; Dab2 [DOMINO, SPIKE; PMID 17474147]; Dag1 [DOMINO, ELM, HINT, LMPID, Lit-BM-17, SPIKE, Wang; PMID 17474147, 11724572]; Ddx41 [DOMINO, SPIKE; PMID 17474147]; Dlgap1 [DOMINO, SPIKE; PMID 17474147]; Dnase1l2 [DOMINO, SPIKE; PMID 17474147]; Dnm3 [DOMINO, SPIKE; PMID 17474147]; Dock3 [DOMINO, SPIKE; PMID 17474147]; Dtx3 [HuRI, IntAct; PMID 32296183]; Efs [HINT, HuRI, IntAct; PMID 12471123, 25416956, 31515488]; Epb41l3 [DOMINO, SPIKE; PMID 17474147]
66. Binding partners, no direction known: Eps15 [DOMINO, SPIKE; PMID 17474147]; Errfi1 [HINT, HuRI; PMID 33961781]; Extl3 [DOMINO, SPIKE; PMID 17474147]; F2rl2 [DOMINO, SPIKE; PMID 17474147]; Fam110a [DOMINO, SPIKE; PMID 17474147]; Fanca [DOMINO, SPIKE; PMID 17474147]; Flnc [DOMINO, SPIKE; PMID 17474147]; Fn1 [DOMINO, Lit-BM-17; PMID 17130124]; Foxf2 [DOMINO, SPIKE; PMID 17474147]; Gabbr1 [DOMINO, SPIKE; PMID 17474147]; Gad1 [DOMINO, SPIKE; PMID 17474147]; Gcfc2 [DOMINO, SPIKE; PMID 17474147]; Gns [DOMINO, SPIKE; PMID 17474147]; Gtf3a [DOMINO, SPIKE; PMID 17474147]; Gucy2e [DOMINO, SPIKE; PMID 17474147]; Hcn2 [DOMINO, SPIKE; PMID 17474147]; Hcn4 [DOMINO, SPIKE; PMID 17474147]; Hdac6 [DOMINO, SPIKE; PMID 17474147]; Hexa [DOMINO, SPIKE; PMID 17474147]; Hnrnpr [DOMINO, SPIKE; PMID 17474147]; Hnrnpr-ps2 [DOMINO, SPIKE; PMID 17474147]; Hoxc8 [DOMINO, SPIKE; PMID 17474147]; Hsp90aa1 [HINT, HPRD, IntAct, SPIKE; PMID 16888650, 32707033, 33961781, 32814053]; Hsp90ab1 [HINT, IntAct, Lit-BM-17; PMID 32707033, 22939624]; Il3ra [DOMINO, SPIKE; PMID 17474147]; Isg20l1 [DOMINO, SPIKE; PMID 17474147]; Isg20l2 [DOMINO, SPIKE; PMID 17474147]; Isg20l3 [DOMINO, SPIKE; PMID 17474147]; Kmt2b [DOMINO, SPIKE; PMID 17474147]; Ltbp2 [DOMINO, SPIKE; PMID 17474147]
67. Binding partners, no direction known: Map4k5 [DOMINO, SPIKE; PMID 17474147]; Med14 [DOMINO, SPIKE; PMID 17474147]; Mepe [DOMINO, SPIKE; PMID 17474147]; Mki67 [DOMINO, SPIKE; PMID 17474147]; Nbea [DOMINO, SPIKE; PMID 17474147]; Nckap5 [DOMINO, SPIKE; PMID 17474147]; Nckipsd [DOMINO, SPIKE; PMID 17474147]; Nelfb [DOMINO, SPIKE; PMID 17474147]; Nfs1 [DOMINO, SPIKE; PMID 17474147]; Nr3c1 [HPRD, SPIKE; PMID 16888650]; Nr5a1 [DOMINO, SPIKE; PMID 17474147]; Pak2 [DOMINO, HPRD, SPIKE; PMID 16374509]; Pax3 [DOMINO, SPIKE; PMID 17474147]; Pax7 [DOMINO, SPIKE; PMID 17474147]; Pdcd6ip [IntAct, Lit-BM-17; PMID 22641034]; Pdia2 [DOMINO, SPIKE; PMID 17474147]; Pkd1 [Adhesome, DOMINO, SPIKE; PMID 17474147]; Ppp1r12a [DOMINO, SPIKE; PMID 17474147]; Prickle3 [DOMINO, SPIKE; PMID 17474147]; Ptpn4 [DOMINO, SPIKE; PMID 17474147]; Rims1 [DOMINO, HINT, SPIKE; PMID 17474147, 37207277]; Rin3 [DOMINO, SPIKE; PMID 17474147]; Rp1l1 [DOMINO, SPIKE; PMID 17474147]; Scarf2 [DOMINO, SPIKE; PMID 17474147]; Selenon [DOMINO, SPIKE; PMID 17474147]; Sf3b4 [DOMINO, SPIKE; PMID 17474147]; Sh3kbp1 [Adhesome, InnateDB; PMID 15707590]; Shroom2 [DOMINO, SPIKE; PMID 17474147]; Slc24a1 [DOMINO, SPIKE; PMID 17474147]; Snx12 [DOMINO, SPIKE; PMID 17474147]
68. Binding partners, no direction known: Snx17 [DOMINO, SPIKE; PMID 17474147]; Snx3 [DOMINO, SPIKE; PMID 17474147]; Sos2 [DOMINO, SPIKE; PMID 17474147]; Sp1 [DOMINO, SPIKE; PMID 17474147]; Sphk1 [HPRD, SPIKE; PMID 16316995, 17145710]; Sphk2 [HPRD, SPIKE; PMID 16316995, 17145710]; Synj2 [DOMINO, SPIKE; PMID 17474147]; Traip [DOMINO, SPIKE; PMID 17474147]; Tsks [DOMINO, SPIKE; PMID 17474147]; Tulp1 [DOMINO, SPIKE; PMID 17474147]; Vps13a [DOMINO, SPIKE; PMID 17474147]; Wipf1 [DOMINO, SPIKE; PMID 17474147]; Wnk2 [DOMINO, SPIKE; PMID 17474147]; Xrcc1 [DOMINO, SPIKE; PMID 17474147]

Target: Fyn
Identifier: A0A8I6A612